Organism: Faecalibacter rhinopitheci. Proteins placed by automatic annotation (unreviewed entries).

Sub-pathway: UDP from UMP (UMPK route)
Step 1 of 1: UMP kinase (EC 2.7.4.22). Genes: pyrH (IM532_07070, A0A8J7KA84)
  UMP + ATP = UDP + ADP [RHEA:24400]

Sub-pathway: CTP from UDP
Step 2 of 2: CTP synthase (glutamine hydrolyzing) (EC 6.3.4.2). Genes: pyrG (IM532_08295, A0A8J7FTG3)
  UTP + L-glutamine + ATP + H2O = CTP + L-glutamate + ADP + phosphate + 2 H(+) [RHEA:26426]
  L-glutamine + H2O = L-glutamate + NH4(+) [RHEA:15889]
  UTP + NH4(+) + ATP = CTP + ADP + phosphate + 2 H(+) [RHEA:16597]

Pathway: CTP biosynthesis via de novo pathway (pyrimidine metabolism) in Faecalibacter rhinopitheci.
